AMP biosynthesis via de novo pathway in Rhipicephalus pulchellus

Class: Purine metabolism. Proteins placed by automatic annotation (unreviewed entries).

Sub-pathway: AMP from IMP
Step 1 of 2: adenylosuccinate synthase (EC 6.3.4.4). Genes: L7LZZ0
  IMP + L-aspartate + GTP = N(6)-(1,2-dicarboxyethyl)-AMP + GDP + phosphate + 2 H(+) [RHEA:15753]
Step 2 of 2: adenylosuccinate lyase (EC 4.3.2.2). Genes: L7M822
  N(6)-(1,2-dicarboxyethyl)-AMP = fumarate + AMP [RHEA:16853]
  (2S)-2-[5-amino-1-(5-phospho-beta-D-ribosyl)imidazole-4-carboxamido]succinate = 5-amino-1-(5-phospho-beta-D-ribosyl)imidazole-4-carboxamide + fumarate [RHEA:23920]
